Organism: Rattus norvegicus (translated from human by orthology)
Evidence: text mining, prediction, high-throughput screens or automatic expansion of pathway diagrams; not curated as such by hand

Text-mined or predicted regulation:
1. A6KCY8 induces transcription of [this gene product] [ExTRI; PMID 23484014]
2. Transcription factors without a cited paper, each regulates transcription of [this gene product]: A6IHU9, Foxa1, Foxp1, Gata2, Gata3, Hnf4a, Tfap2c [PAZAR, DoRothEA confidence D]; Hes1 [ReMap, DoRothEA confidence D]

Target: Stab2
Identifier: A0A8I6GJ29